Siroheme biosynthesis in Blautia obeum A2-162

Class: Porphyrin-containing compound metabolism. Proteins placed by automatic annotation (unreviewed entries).

Sub-pathway: sirohydrochlorin from precorrin-2
Step 1 of 1: precorrin-2 dehydrogenase (EC 1.3.1.76). Genes: CK5_24610 (D4LSL3)
  precorrin-2 + NAD(+) = sirohydrochlorin + NADH + 2 H(+) [RHEA:15613]
